Organism: Phallusia mammillata. Proteins placed by automatic annotation (unreviewed entries).

Sub-pathway: N-acetyl-alpha-D-glucosamine 1-phosphate from alpha-D-glucosamine 6-phosphate (route I)
Step 1 of 2: glucosamine-phosphate N-acetyltransferase (EC 2.3.1.4). Genes: Gnpnat1 (A0A6F9DEN9)
  D-glucosamine 6-phosphate + acetyl-CoA = N-acetyl-D-glucosamine 6-phosphate + CoA + H(+) [RHEA:10292]
Step 2 of 2: phosphoacetylglucosamine mutase (EC 5.4.2.3). Genes: Pgm3 (A0A6F9DN09)
  N-acetyl-alpha-D-glucosamine 1-phosphate = N-acetyl-D-glucosamine 6-phosphate [RHEA:23804]

Sub-pathway: alpha-D-glucosamine 6-phosphate from D-fructose 6-phosphate
Step 1 of 1: glutamine--fructose-6-phosphate transaminase (isomerizing) (EC 2.6.1.16). Genes: Gfpt2 (A0A6F9DDH5)
  D-fructose 6-phosphate + L-glutamine = D-glucosamine 6-phosphate + L-glutamate [RHEA:13237]

Pathway: UDP-N-acetyl-alpha-D-glucosamine biosynthesis (nucleotide-sugar biosynthesis) in Phallusia mammillata.
